# Ascorbate and aldarate metabolism - Pandoraea faecigallinarum
KEGG pathway pfg00053
Organism: Pandoraea faecigallinarum (Prokaryotes > Bacteria > Betaproteobacteria > Pandoraea)
Projected from a reference pathway through KEGG orthologs, so not all of it need apply to this organism.
Class: Metabolism > Carbohydrate metabolism

Reactions:
  UDP-glucose => UDP-glucuronate. UDP-glucose + H2O + 2 NAD+ <=> UDP-glucuronate + 2 NADH + 2 H+ (R00286, EC 1.1.1.22). Catalysed by UDPglucose 6-dehydrogenase: AB870_17415.
  D-Glucuronolactone <=> D-Glucarate. D-Glucuronolactone + NAD+ + 2 H2O <=> D-Glucarate + NADH + H+ (R02957, EC 1.2.1.3). Catalysed by aldehyde dehydrogenase (NAD+): AB870_04160, AB870_17680, AB870_21780.
  D-Glucarate <=> 5-Dehydro-4-deoxy-D-glucarate. D-Glucarate <=> 5-Dehydro-4-deoxy-D-glucarate + H2O (R02752, EC 4.2.1.40). Catalysed by glucarate dehydratase: AB870_01855, AB870_06975.
  5-Dehydro-4-deoxy-D-glucarate <=> 2,5-Dioxopentanoate. 5-Dehydro-4-deoxy-D-glucarate <=> 2,5-Dioxopentanoate + H2O + CO2 (R02279, EC 4.2.1.41). Catalysed by 5-dehydro-4-deoxyglucarate dehydratase: AB870_06930.
  2,5-Dioxopentanoate <=> 2-Oxoglutarate. 2,5-Dioxopentanoate + NADP+ + H2O <=> 2-Oxoglutarate + NADPH + H+ (R00264, EC 1.2.1.26, 1.2.1.3). Catalysed by aldehyde dehydrogenase (NAD+): AB870_04160, AB870_17680, AB870_21780; 2,5-dioxopentanoate dehydrogenase: AB870_06935.
  D-Glucarate <=> 2-Dehydro-3-deoxy-D-glucarate. D-Glucarate <=> 2-Dehydro-3-deoxy-D-glucarate + H2O (R08056, EC 4.2.1.40). Catalysed by glucarate dehydratase: AB870_01855, AB870_06975.
  D-Galacturonate => D-Galactaro-1,5-lactone. D-Galacturonate + NAD+ <=> D-Galactaro-1,5-lactone + NADH + H+ (R10841, EC 1.1.1.203). Catalysed by uronate dehydrogenase: AB870_09585.
  D-Galactarate <=> 5-Dehydro-4-deoxy-D-glucarate. D-Galactarate <=> 5-Dehydro-4-deoxy-D-glucarate + H2O (R05608, EC 4.2.1.42). Catalysed by galactarate dehydratase: AB870_06925.
